Pathway: Biotin metabolism - Rathayibacter toxicus WAC3373
KEGG pathway rtc00780
Organism: Rathayibacter toxicus WAC3373 (Prokaryotes > Bacteria > Actinomycetota > Rathayibacter)
Derived from the reference map by orthology, which does not show that the pathway is active here.
Class: Metabolism > Metabolism of cofactors and vitamins

[Reactions]
Malonyl-[acp] methyl ester => 3-Ketoglutaryl-[acp] methyl ester. Malonyl-[acp] methyl ester + Malonyl-[acyl-carrier protein] <=> 3-Ketoglutaryl-[acp] methyl ester + CO2 + Acyl-carrier protein (R10115, EC 2.3.1.179). Catalysed by 3-oxoacyl-[acyl-carrier-protein] synthase II: APU90_01090, APU90_09600, APU90_09680.
3-Ketoglutaryl-[acp] methyl ester => 3-Hydroxyglutaryl-[acp] methyl ester. 3-Ketoglutaryl-[acp] methyl ester + NADPH + H+ <=> 3-Hydroxyglutaryl-[acp] methyl ester + NADP+ (R10116, EC 1.1.1.100). Catalysed by 3-oxoacyl-[acyl-carrier protein] reductase: APU90_10475, APU90_00085.
Glutaryl-[acp] methyl ester => 3-Ketopimeloyl-[acp] methyl ester. Glutaryl-[acp] methyl ester + Malonyl-[acyl-carrier protein] <=> 3-Ketopimeloyl-[acp] methyl ester + CO2 + Acyl-carrier protein (R10119, EC 2.3.1.179). Catalysed by 3-oxoacyl-[acyl-carrier-protein] synthase II: APU90_01090, APU90_09600, APU90_09680.
3-Ketopimeloyl-[acp] methyl ester => 3-Hydroxypimeloyl-[acp] methyl ester. 3-Ketopimeloyl-[acp] methyl ester + NADPH + H+ <=> 3-Hydroxypimeloyl-[acp] methyl ester + NADP+ (R10120, EC 1.1.1.100). Catalysed by 3-oxoacyl-[acyl-carrier protein] reductase: APU90_10475, APU90_00085.
Biotin => Biotinyl-5'-AMP. ATP + Biotin <=> Diphosphate + Biotinyl-5'-AMP (R01074, EC 6.3.4.15). Catalysed by BirA family transcriptional regulator, biotin operon repressor / biotin---[acetyl-CoA-carboxylase] ligase: APU90_08170.
Biotinyl-5'-AMP => Holo-[carboxylase]. Biotinyl-5'-AMP + Apo-[carboxylase] <=> AMP + Holo-[carboxylase] (R05145, EC 6.3.4.15). Catalysed by BirA family transcriptional regulator, biotin operon repressor / biotin---[acetyl-CoA-carboxylase] ligase: APU90_08170.
